A KEGG organism pathway
Organism: Pyrgilauda ruficollis (rufous-necked snowfinch) (Eukaryotes > Animals > Birds > Passeriformes)
Genes are placed on KEGG's reference pathway by orthology. The organism may not use every step.

Genes
- CDK7 (121355434): cyclin-dependent kinase 7 isoform X1 [K02202; EC 2.7.11.22, 2.7.11.23]
- TBP (121354105): transcription initiation factor TFIID TATA-box-binding protein [K03120]
- TBPL1 (121354800): transcription initiation factor TFIID TATA-box-binding protein [K03120]
- TBPL2 (121358606): transcription initiation factor TFIID TATA-box-binding protein [K03120]
- GTF2I (121362964): general transcription factor II-I [K03121]
- GTF2A1 (121356011): transcription initiation factor TFIIA large subunit [K03122]
- GTF2A1L (121365311): transcription initiation factor TFIIA large subunit [K03122]
- GTF2A2 (121354284): transcription initiation factor TFIIA small subunit [K03123]
- GTF2B (121362238): transcription initiation factor TFIIB [K03124]
- TAF1 (121363212): transcription initiation factor TFIID subunit 1 isoform X1 [K03125; EC 2.3.1.48, 2.7.11.1]
- TAF12 (121359892): transcription initiation factor TFIID subunit 12 isoform X1 [K03126]
- TAF13 (121351540): transcription initiation factor TFIID subunit 13 [K03127]
- TAF2 (121355349): transcription initiation factor TFIID subunit 2 isoform X1 [K03128]
- TAF4B (121359090): LOW QUALITY PROTEIN: transcription initiation factor TFIID subunit 4B [K03129]
- TAF4 (121359524): transcription initiation factor TFIID subunit 4 [K03129]
- 121365949: transcription initiation factor TFIID subunit 4-like [K03129]
- TAF5 (121350170): transcription initiation factor TFIID subunit 5 [K03130]
- TAF5L (121354347): TAF5-like RNA polymerase II p300/CBP-associated factor-associated factor 65 kDa subunit 5L [K03130]
- TAF7L (121363165): transcription initiation factor TFIID subunit 7-like [K03132]
- TAF10 (121355149): LOW QUALITY PROTEIN: transcription initiation factor TFIID subunit 10 [K03134]
- TAF11 (121353121): transcription initiation factor TFIID subunit 11 [K03135]
- GTF2E1 (121351544): transcription initiation factor TFIIE subunit alpha [K03136]
- 121360305: transcription initiation factor TFIIE subunit alpha [K03136]
- GTF2E2 (121349173): transcription initiation factor TFIIE subunit beta [K03137]
- GTF2F2 (121353270): transcription initiation factor TFIIF subunit beta [K03139; EC 5.6.2.-]
- GTF2H1 (121360907): transcription initiation factor TFIIH subunit 1 [K03141]
- 121363756: transcription initiation factor TFIIH subunit 2 [K03142]
- GTF2H3 (121364917): transcription initiation factor TFIIH subunit 3 [K03143]
- GTF2H4 (121362091): transcription initiation factor TFIIH subunit 4 [K03144]
- CCNH (121358012): cyclin-H [K06634]
- MNAT1 (121349201): CDK-activating kinase assembly factor MAT1 [K10842]
- ERCC3 (121356591): general transcription and DNA repair factor IIH helicase subunit XPB isoform X1 [K10843; EC 5.6.2.4]
- GTF2H5 (121354950): TFIIH basal transcription factor complex TTD-A subunit [K10845]
- TAF9B (121363230): transcription initiation factor TFIID subunit 9 [K14535]
- TAF8 (121354010): transcription initiation factor TFIID subunit 8 [K14649]
- TAF3 (121362334): transcription initiation factor TFIID subunit 3 [K14650]
- TAF15 (121361630): TATA-binding protein-associated factor 2N isoform X1 [K14651]

Name of this pathway: Basal transcription factors - Pyrgilauda ruficollis (rufous-necked snowfinch)
KEGG pathway pruf03022
Class: Genetic Information Processing > Transcription
